Target: Ncapg2
Organism: Rattus norvegicus (translated from human by orthology)
Identifier: D4AAL2

Regulation collected from pathway and interaction resources:
1. Signalling regulators without a cited paper, each activates Ncapg2: Mcph1 [KEGG-MEDICUS]
2. A0A0G2JSI8 regulates transcription of Ncapg2 [HTRIdb; PMID 20610535]
3. Esr1 regulates transcription of Ncapg2 [HTRIdb; PMID 18414489]
4. Myc (Myc proto-oncogene protein) regulates transcription of Ncapg2 [HTRIdb; PMID 18414489]
5. Binding partners, no direction known: Ncaph2 [HINT, IntAct, SPIKE; PMID 17268547, 33961781]; Smc2 [HINT, SPIKE; PMID 17268547, 33961781]